A KEGG organism pathway
Organism: Shewanella japonica (Prokaryotes > Bacteria > other Gammaproteobacteria > Shewanella)
Projected from a reference pathway through KEGG orthologs, so not all of it need apply to this organism.

[Reaction sequence 1 (genes listed for only part of it)]
1) Palmitoyl-CoA => trans-Hexadec-2-enoyl-CoA. Palmitoyl-CoA + FAD <=> trans-Hexadec-2-enoyl-CoA + FADH2 (R01279, EC 1.3.99.-). Catalysed by acyl-CoA dehydrogenase: SJ2017_1836, SJ2017_1964, SJ2017_0971.
2) trans-Hexadec-2-enoyl-CoA <=> (S)-3-Hydroxyhexadecanoyl-CoA. (S)-3-Hydroxyhexadecanoyl-CoA <=> trans-Hexadec-2-enoyl-CoA + H2O (R04738, EC 4.2.1.17). Catalysed by 3-hydroxyacyl-CoA dehydrogenase / enoyl-CoA hydratase / 3-hydroxybutyryl-CoA epimerase: SJ2017_2774; 3-hydroxyacyl-CoA dehydrogenase / enoyl-CoA hydratase / 3-hydroxybutyryl-CoA epimerase / enoyl-CoA isomerase: SJ2017_0013.
3) (S)-3-Hydroxyhexadecanoyl-CoA <=> 3-Oxopalmitoyl-CoA. (S)-3-Hydroxyhexadecanoyl-CoA + NAD+ <=> 3-Oxopalmitoyl-CoA + NADH + H+ (R04737, EC 1.1.1.35). Catalysed by 3-hydroxyacyl-CoA dehydrogenase / enoyl-CoA hydratase / 3-hydroxybutyryl-CoA epimerase: SJ2017_2774; 3-hydroxyacyl-CoA dehydrogenase / enoyl-CoA hydratase / 3-hydroxybutyryl-CoA epimerase / enoyl-CoA isomerase: SJ2017_0013.
4) 3-Oxopalmitoyl-CoA <=> Tetradecanoyl-CoA + Acetyl-CoA. Tetradecanoyl-CoA + Acetyl-CoA <=> CoA + 3-Oxopalmitoyl-CoA (R03991, EC 2.3.1.16). Catalysed by acetyl-CoA acyltransferase: SJ2017_0012, SJ2017_2775.
5) Tetradecanoyl-CoA => trans-Tetradec-2-enoyl-CoA. Tetradecanoyl-CoA + FAD <=> trans-Tetradec-2-enoyl-CoA + FADH2 (R03990, EC 1.3.99.-). Catalysed by acyl-CoA dehydrogenase: SJ2017_1836, SJ2017_1964, SJ2017_0971.
6) trans-Tetradec-2-enoyl-CoA <=> (S)-3-Hydroxytetradecanoyl-CoA. (S)-3-Hydroxytetradecanoyl-CoA <=> trans-Tetradec-2-enoyl-CoA + H2O (R04740, EC 4.2.1.17). Catalysed by 3-hydroxyacyl-CoA dehydrogenase / enoyl-CoA hydratase / 3-hydroxybutyryl-CoA epimerase: SJ2017_2774; 3-hydroxyacyl-CoA dehydrogenase / enoyl-CoA hydratase / 3-hydroxybutyryl-CoA epimerase / enoyl-CoA isomerase: SJ2017_0013.
7) (S)-3-Hydroxytetradecanoyl-CoA <=> 3-Oxotetradecanoyl-CoA. (S)-3-Hydroxytetradecanoyl-CoA + NAD+ <=> 3-Oxotetradecanoyl-CoA + NADH (R04739, EC 1.1.1.35). Catalysed by 3-hydroxyacyl-CoA dehydrogenase / enoyl-CoA hydratase / 3-hydroxybutyryl-CoA epimerase: SJ2017_2774; 3-hydroxyacyl-CoA dehydrogenase / enoyl-CoA hydratase / 3-hydroxybutyryl-CoA epimerase / enoyl-CoA isomerase: SJ2017_0013.
8) 3-Oxotetradecanoyl-CoA <=> Lauroyl-CoA + Acetyl-CoA. Lauroyl-CoA + Acetyl-CoA <=> CoA + 3-Oxotetradecanoyl-CoA (R03858, EC 2.3.1.16). Catalysed by acetyl-CoA acyltransferase: SJ2017_0012, SJ2017_2775.
9) Lauroyl-CoA => 2-trans-Dodecenoyl-CoA. Lauroyl-CoA + FAD <=> 2-trans-Dodecenoyl-CoA + FADH2 (R03857, EC 1.3.99.-). Catalysed by acyl-CoA dehydrogenase: SJ2017_1836, SJ2017_1964, SJ2017_0971.
10) 2-trans-Dodecenoyl-CoA <=> (S)-3-Hydroxydodecanoyl-CoA. (S)-3-Hydroxydodecanoyl-CoA <=> 2-trans-Dodecenoyl-CoA + H2O (R04170, EC 4.2.1.17). Catalysed by 3-hydroxyacyl-CoA dehydrogenase / enoyl-CoA hydratase / 3-hydroxybutyryl-CoA epimerase: SJ2017_2774; 3-hydroxyacyl-CoA dehydrogenase / enoyl-CoA hydratase / 3-hydroxybutyryl-CoA epimerase / enoyl-CoA isomerase: SJ2017_0013.
11) (S)-3-Hydroxydodecanoyl-CoA <=> 3-Oxododecanoyl-CoA. (S)-3-Hydroxydodecanoyl-CoA + NAD+ <=> 3-Oxododecanoyl-CoA + NADH + H+ (R04741, EC 1.1.1.35). Catalysed by 3-hydroxyacyl-CoA dehydrogenase / enoyl-CoA hydratase / 3-hydroxybutyryl-CoA epimerase: SJ2017_2774; 3-hydroxyacyl-CoA dehydrogenase / enoyl-CoA hydratase / 3-hydroxybutyryl-CoA epimerase / enoyl-CoA isomerase: SJ2017_0013.
12) 3-Oxododecanoyl-CoA <=> Decanoyl-CoA + Acetyl-CoA. Decanoyl-CoA + Acetyl-CoA <=> CoA + 3-Oxododecanoyl-CoA (R04742, EC 2.3.1.16). Catalysed by acetyl-CoA acyltransferase: SJ2017_0012, SJ2017_2775.
13) Decanoyl-CoA => trans-Dec-2-enoyl-CoA. Decanoyl-CoA + FAD <=> trans-Dec-2-enoyl-CoA + FADH2 (R04754, EC 1.3.99.-). Catalysed by acyl-CoA dehydrogenase: SJ2017_1836, SJ2017_1964, SJ2017_0971.
14) trans-Dec-2-enoyl-CoA <=> (S)-Hydroxydecanoyl-CoA. (S)-Hydroxydecanoyl-CoA <=> trans-Dec-2-enoyl-CoA + H2O (R04744, EC 4.2.1.17). Catalysed by 3-hydroxyacyl-CoA dehydrogenase / enoyl-CoA hydratase / 3-hydroxybutyryl-CoA epimerase: SJ2017_2774; 3-hydroxyacyl-CoA dehydrogenase / enoyl-CoA hydratase / 3-hydroxybutyryl-CoA epimerase / enoyl-CoA isomerase: SJ2017_0013.
15) (S)-Hydroxydecanoyl-CoA <=> 3-Oxodecanoyl-CoA. Reaction R04743. No gene is listed for this step.
16) 3-Oxodecanoyl-CoA <=> Octanoyl-CoA + Acetyl-CoA. Octanoyl-CoA + Acetyl-CoA <=> CoA + 3-Oxodecanoyl-CoA (R03778, EC 2.3.1.16). Catalysed by acetyl-CoA acyltransferase: SJ2017_0012, SJ2017_2775.
17) Octanoyl-CoA => trans-Oct-2-enoyl-CoA. Octanoyl-CoA + FAD <=> trans-Oct-2-enoyl-CoA + FADH2 (R03777, EC 1.3.99.-). Catalysed by acyl-CoA dehydrogenase: SJ2017_1836, SJ2017_1964, SJ2017_0971.
18) trans-Oct-2-enoyl-CoA <=> (S)-3-Hydroxyoctanoyl-CoA. (S)-3-Hydroxyoctanoyl-CoA <=> trans-Oct-2-enoyl-CoA + H2O (R04746, EC 4.2.1.17). Catalysed by 3-hydroxyacyl-CoA dehydrogenase / enoyl-CoA hydratase / 3-hydroxybutyryl-CoA epimerase: SJ2017_2774; 3-hydroxyacyl-CoA dehydrogenase / enoyl-CoA hydratase / 3-hydroxybutyryl-CoA epimerase / enoyl-CoA isomerase: SJ2017_0013.
19) (S)-3-Hydroxyoctanoyl-CoA <=> 3-Oxooctanoyl-CoA. (S)-3-Hydroxyoctanoyl-CoA + NAD+ <=> 3-Oxooctanoyl-CoA + NADH + H+ (R04745, EC 1.1.1.35). Catalysed by 3-hydroxyacyl-CoA dehydrogenase / enoyl-CoA hydratase / 3-hydroxybutyryl-CoA epimerase: SJ2017_2774; 3-hydroxyacyl-CoA dehydrogenase / enoyl-CoA hydratase / 3-hydroxybutyryl-CoA epimerase / enoyl-CoA isomerase: SJ2017_0013.
20) 3-Oxooctanoyl-CoA <=> Hexanoyl-CoA + Acetyl-CoA. Hexanoyl-CoA + Acetyl-CoA <=> CoA + 3-Oxooctanoyl-CoA (R04747, EC 2.3.1.16). Catalysed by acetyl-CoA acyltransferase: SJ2017_0012, SJ2017_2775.
21) Hexanoyl-CoA => trans-Hex-2-enoyl-CoA. Hexanoyl-CoA + FAD <=> trans-Hex-2-enoyl-CoA + FADH2 (R04751, EC 1.3.99.-). Catalysed by acyl-CoA dehydrogenase: SJ2017_1836, SJ2017_1964, SJ2017_0971.
22) trans-Hex-2-enoyl-CoA <=> (S)-Hydroxyhexanoyl-CoA. (S)-Hydroxyhexanoyl-CoA <=> trans-Hex-2-enoyl-CoA + H2O (R04749, EC 4.2.1.17). Catalysed by 3-hydroxyacyl-CoA dehydrogenase / enoyl-CoA hydratase / 3-hydroxybutyryl-CoA epimerase: SJ2017_2774; 3-hydroxyacyl-CoA dehydrogenase / enoyl-CoA hydratase / 3-hydroxybutyryl-CoA epimerase / enoyl-CoA isomerase: SJ2017_0013.
23) (S)-Hydroxyhexanoyl-CoA <=> 3-Oxohexanoyl-CoA. (S)-Hydroxyhexanoyl-CoA + NAD+ <=> 3-Oxohexanoyl-CoA + NADH + H+ (R04748, EC 1.1.1.35). Catalysed by 3-hydroxyacyl-CoA dehydrogenase / enoyl-CoA hydratase / 3-hydroxybutyryl-CoA epimerase: SJ2017_2774; 3-hydroxyacyl-CoA dehydrogenase / enoyl-CoA hydratase / 3-hydroxybutyryl-CoA epimerase / enoyl-CoA isomerase: SJ2017_0013.
24) 3-Oxohexanoyl-CoA <=> Butanoyl-CoA + Acetyl-CoA. Acetyl-CoA + Butanoyl-CoA <=> CoA + 3-Oxohexanoyl-CoA (R01177, EC 2.3.1.16, 2.3.1.9). Catalysed by acetyl-CoA C-acetyltransferase: SJ2017_1481; acetyl-CoA acyltransferase: SJ2017_0012, SJ2017_2775.
25) Butanoyl-CoA => Crotonoyl-CoA. Butanoyl-CoA + FAD <=> FADH2 + Crotonoyl-CoA (R01175, EC 1.3.99.-). Catalysed by acyl-CoA dehydrogenase: SJ2017_1836, SJ2017_1964, SJ2017_0971.
26) Crotonoyl-CoA <=> (S)-3-Hydroxybutanoyl-CoA. (S)-3-Hydroxybutanoyl-CoA <=> Crotonoyl-CoA + H2O (R03026, EC 4.2.1.17). Catalysed by 3-hydroxyacyl-CoA dehydrogenase / enoyl-CoA hydratase / 3-hydroxybutyryl-CoA epimerase: SJ2017_2774; 3-hydroxyacyl-CoA dehydrogenase / enoyl-CoA hydratase / 3-hydroxybutyryl-CoA epimerase / enoyl-CoA isomerase: SJ2017_0013.
27) (S)-3-Hydroxybutanoyl-CoA <=> Acetoacetyl-CoA. (S)-3-Hydroxybutanoyl-CoA + NAD+ <=> Acetoacetyl-CoA + NADH + H+ (R01975, EC 1.1.1.35). Catalysed by 3-hydroxyacyl-CoA dehydrogenase / enoyl-CoA hydratase / 3-hydroxybutyryl-CoA epimerase: SJ2017_2774; 3-hydroxyacyl-CoA dehydrogenase / enoyl-CoA hydratase / 3-hydroxybutyryl-CoA epimerase / enoyl-CoA isomerase: SJ2017_0013.
28) Acetoacetyl-CoA <=> Acetyl-CoA. 2 Acetyl-CoA <=> CoA + Acetoacetyl-CoA (R00238, EC 2.3.1.16, 2.3.1.9). Catalysed by acetyl-CoA C-acetyltransferase: SJ2017_1481; acetyl-CoA acyltransferase: SJ2017_0012, SJ2017_2775.

[Further reactions]
* Hexadecanoic acid <=> Palmitoyl-CoA. ATP + Hexadecanoic acid + CoA <=> AMP + Palmitoyl-CoA + Diphosphate (R01280, EC 6.2.1.3). Catalysed by long-chain-fatty-acid---CoA ligase: SJ2017_2270, SJ2017_4109, SJ2017_1087, SJ2017_0342.
* (S)-3-Hydroxybutanoyl-CoA <=> (R)-3-Hydroxybutanoyl-CoA (R03276, EC 5.1.2.3). Catalysed by 3-hydroxyacyl-CoA dehydrogenase / enoyl-CoA hydratase / 3-hydroxybutyryl-CoA epimerase: SJ2017_2774; 3-hydroxyacyl-CoA dehydrogenase / enoyl-CoA hydratase / 3-hydroxybutyryl-CoA epimerase / enoyl-CoA isomerase: SJ2017_0013.
* cis,cis-3,6-Dodecadienoyl-CoA <=> trans,cis-Lauro-2,6-dienoyl-CoA (R04756, EC 5.3.3.8). Catalysed by 3-hydroxyacyl-CoA dehydrogenase / enoyl-CoA hydratase / 3-hydroxybutyryl-CoA epimerase / enoyl-CoA isomerase: SJ2017_0013.
* Primary alcohol <=> Aldehyde. Primary alcohol + NAD+ <=> Aldehyde + NADH + H+ (R00623, EC 1.1.1.1). Catalysed by S-(hydroxymethyl)glutathione dehydrogenase / alcohol dehydrogenase: SJ2017_4194; acetaldehyde dehydrogenase / alcohol dehydrogenase: SJ2017_1975; alcohol dehydrogenase: SJ2017_2900.
* Fatty acid => omega-Hydroxy fatty acid. Fatty acid + Oxygen + 2 Reduced rubredoxin + 2 H+ <=> omega-Hydroxy fatty acid + 2 Oxidized rubredoxin + H2O (R01347, EC 1.14.15.3). Catalysed by alkane 1-monooxygenase: SJ2017_3778.
* Oxidized rubredoxin => Reduced rubredoxin. 2 Reduced rubredoxin + NAD+ + H+ <=> 2 Oxidized rubredoxin + NADH (R02000, EC 1.18.1.3). Catalysed by 3-phenylpropionate/trans-cinnamate dioxygenase ferredoxin reductase component: SJ2017_1440.
* Reduced rubredoxin + Alkane => Primary alcohol + Oxidized rubredoxin. Alkane + 2 Reduced rubredoxin + Oxygen + 2 H+ <=> 2 Oxidized rubredoxin + Primary alcohol + H2O (R02281, EC 1.14.15.3). Catalysed by alkane 1-monooxygenase: SJ2017_3778.

Name of this pathway: Fatty acid degradation - Shewanella japonica
KEGG pathway sja00071
Class: Metabolism > Lipid metabolism

[Modules complete in this genome]
* beta-Oxidation, acyl-CoA synthesis (M00086)
* beta-Oxidation (M00087)
